DTTP biosynthesis in Phocicoccus pinnipedialis

Class: Pyrimidine metabolism. Proteins placed by automatic annotation (unreviewed entries).

Member: thymidylate synthase (EC 2.1.1.45). Genes: thyA (JEOPIN946_01039, A0A6V7RF26)
  dUMP + (6R)-5,10-methylene-5,6,7,8-tetrahydrofolate = 7,8-dihydrofolate + dTMP [RHEA:12104]
